A KEGG organism pathway
Organism: Exiguobacterium marinum (Prokaryotes > Bacteria > Bacilli > Exiguobacterium)
Derived from the reference map by orthology, which does not show that the pathway is active here.

[Reaction sequence 1]
1) Pyruvate + Thiamin diphosphate => 2-(alpha-Hydroxyethyl)thiamine diphosphate. Pyruvate + Thiamin diphosphate <=> 2-(alpha-Hydroxyethyl)thiamine diphosphate + CO2 (R00014, EC 1.2.4.1). Catalysed by pyruvate dehydrogenase E1 component subunit alpha: pdhA (PTI97_05000); pyruvate dehydrogenase E1 component subunit beta: PTI97_05005.
2) 2-(alpha-Hydroxyethyl)thiamine diphosphate + Enzyme N6-(lipoyl)lysine <=> [Dihydrolipoyllysine-residue acetyltransferase] S-acetyldihydrolipoyllysine + Thiamin diphosphate (R03270, EC 1.2.4.1). Catalysed by pyruvate dehydrogenase E1 component subunit alpha: pdhA; pyruvate dehydrogenase E1 component subunit beta: PTI97_05005.
3) [Dihydrolipoyllysine-residue acetyltransferase] S-acetyldihydrolipoyllysine => Acetyl-CoA + Enzyme N6-(dihydrolipoyl)lysine. Acetyl-CoA + Enzyme N6-(dihydrolipoyl)lysine <=> CoA + [Dihydrolipoyllysine-residue acetyltransferase] S-acetyldihydrolipoyllysine (R02569, EC 2.3.1.12). Catalysed by pyruvate dehydrogenase E2 component (dihydrolipoyllysine-residue acetyltransferase): PTI97_05010.
* Alternative to steps 1-3: Pyruvate => Acetyl-CoA. Pyruvate + CoA + NAD+ <=> Acetyl-CoA + CO2 + NADH + H+ (R00209, EC 1.2.1.104). Catalysed by pyruvate dehydrogenase E1 component subunit alpha: pdhA; pyruvate dehydrogenase E1 component subunit beta: PTI97_05005; dihydrolipoyl dehydrogenase: lpdA (PTI97_05015), lpdA (PTI97_08250); pyruvate dehydrogenase E2 component (dihydrolipoyllysine-residue acetyltransferase): PTI97_05010.
4) Enzyme N6-(dihydrolipoyl)lysine <=> Enzyme N6-(lipoyl)lysine. Enzyme N6-(dihydrolipoyl)lysine + NAD+ <=> Enzyme N6-(lipoyl)lysine + NADH + H+ (R07618, EC 1.8.1.4). Catalysed by dihydrolipoyl dehydrogenase: lpdA.

[Reaction sequence 2]
1) Glycine + Lipoylprotein <=> [Protein]-S8-aminomethyldihydrolipoyllysine + CO2 (R03425, EC 1.4.4.2). Catalysed by glycine cleavage system P protein (glycine dehydrogenase) subunit 1: gcvPA (PTI97_08385); glycine cleavage system P protein (glycine dehydrogenase) subunit 2: gcvPB (PTI97_08380).
2) [Protein]-S8-aminomethyldihydrolipoyllysine + Tetrahydrofolate <=> Dihydrolipoylprotein + 5,10-Methylenetetrahydrofolate + Ammonia (R04125, EC 2.1.2.10). Catalysed by glycine cleavage system T protein (aminomethyltransferase): gcvT (PTI97_08390).
3) Dihydrolipoylprotein <=> Lipoylprotein. Dihydrolipoylprotein + NAD+ <=> Lipoylprotein + NADH + H+ (R03815, EC 1.8.1.4). Catalysed by dihydrolipoyl dehydrogenase: lpdA.
4) From the substrate of step 2: Glycine + Tetrahydrofolate => Ammonia + 5,10-Methylenetetrahydrofolate. Glycine + Tetrahydrofolate + NAD+ <=> 5,10-Methylenetetrahydrofolate + Ammonia + CO2 + NADH + H+ (R01221, EC 1.4.1.27). Catalysed by glycine cleavage system P protein (glycine dehydrogenase) subunit 1: gcvPA; glycine cleavage system P protein (glycine dehydrogenase) subunit 2: gcvPB; dihydrolipoyl dehydrogenase: lpdA; glycine cleavage system T protein (aminomethyltransferase): gcvT; glycine cleavage system H protein: gcvH (PTI97_09730).

[Reaction sequence 3]
1) Octanoyl-[acp] => [Glycine cleavage system H]-N6-octanoyl-L-lysine. Octanoyl-[acp] + Glycine cleavage system H <=> [Glycine cleavage system H]-N6-octanoyl-L-lysine + Acyl-carrier protein (R12428, EC 2.3.1.181). Catalysed by lipoyl(octanoyl) transferase: PTI97_12440.
2) [Glycine cleavage system H]-N6-octanoyl-L-lysine => Dihydrolipoylprotein. [Glycine cleavage system H]-N6-octanoyl-L-lysine + [Fe-S] cluster scaffold protein carrying a [4Fe-4S]2+ cluster + 2 S-Adenosyl-L-methionine + 2 Reduced [2Fe-2S] ferredoxin + 8 H+ <=> Dihydrolipoylprotein + [Fe-S] cluster scaffold protein + 2 Hydrogen sulfide + 4 Fe2+ + 2 L-Methionine + 2 5'-Deoxyadenosine + 2 Oxidized [2Fe-2S] ferredoxin (R12424, EC 2.8.1.8). Catalysed by lipoyl synthase: lipA (PTI97_12435).
3) Dihydrolipoylprotein => Enzyme N6-(dihydrolipoyl)lysine. Dihydrolipoylprotein + Lipoyl-carrier protein E2 <=> Glycine cleavage system H + Enzyme N6-(dihydrolipoyl)lysine (R12432, EC 2.3.1.204). Catalysed by lipoyl-[GcvH]:protein N-lipoyltransferase: PTI97_12420.

[Further reactions]
* [Lipoyl-carrier protein E2]-N6-octanoyl-L-lysine => Enzyme N6-(dihydrolipoyl)lysine. [Lipoyl-carrier protein E2]-N6-octanoyl-L-lysine + [Fe-S] cluster scaffold protein carrying a [4Fe-4S]2+ cluster + 2 S-Adenosyl-L-methionine + 2 Reduced [2Fe-2S] ferredoxin + 8 H+ <=> Enzyme N6-(dihydrolipoyl)lysine + [Fe-S] cluster scaffold protein + 2 Hydrogen sulfide + 4 Fe2+ + 2 L-Methionine + 2 5'-Deoxyadenosine + 2 Oxidized [2Fe-2S] ferredoxin (R12423, EC 2.8.1.8). Catalysed by lipoyl synthase: lipA.
* Links Enzyme N6-(dihydrolipoyl)lysine + 2-Methylpropanoyl-CoA and [Dihydrolipoyllysine-residue (2-methylpropanoyl)transferase] S-(2-methylpropanoyl)dihydrolipoyllysine. 2-Methylpropanoyl-CoA + Enzyme N6-(dihydrolipoyl)lysine <=> CoA + [Dihydrolipoyllysine-residue (2-methylpropanoyl)transferase] S-(2-methylpropanoyl)dihydrolipoyllysine (R02662, EC 2.3.1.168). Catalysed by 2-oxoisovalerate dehydrogenase E2 component (dihydrolipoyl transacylase): PTI97_08235.
* Links Enzyme N6-(dihydrolipoyl)lysine + (S)-2-Methylbutanoyl-CoA and [Dihydrolipoyllysine-residue (2-methylpropanoyl)transferase] S-(2-methylbutanoyl)dihydrolipoyllysine. (S)-2-Methylbutanoyl-CoA + Enzyme N6-(dihydrolipoyl)lysine <=> CoA + [Dihydrolipoyllysine-residue (2-methylpropanoyl)transferase] S-(2-methylbutanoyl)dihydrolipoyllysine (R03174, EC 2.3.1.168). Catalysed by 2-oxoisovalerate dehydrogenase E2 component (dihydrolipoyl transacylase): PTI97_08235.
* Links Enzyme N6-(dihydrolipoyl)lysine + 3-Methylbutanoyl-CoA and [Dihydrolipoyllysine-residue (2-methylpropanoyl)transferase] S-(3-methylbutanoyl)dihydrolipoyllysine. 3-Methylbutanoyl-CoA + Enzyme N6-(dihydrolipoyl)lysine <=> CoA + [Dihydrolipoyllysine-residue (2-methylpropanoyl)transferase] S-(3-methylbutanoyl)dihydrolipoyllysine (R04097, EC 2.3.1.168). Catalysed by 2-oxoisovalerate dehydrogenase E2 component (dihydrolipoyl transacylase): PTI97_08235.
* 2-Oxoglutarate + Thiamin diphosphate => 3-Carboxy-1-hydroxypropyl-ThPP. 2-Oxoglutarate + Thiamin diphosphate <=> 3-Carboxy-1-hydroxypropyl-ThPP + CO2 (R00621, EC 1.2.4.2). Catalysed by 2-oxoglutarate dehydrogenase E1 component: PTI97_03785.
* 3-Carboxy-1-hydroxypropyl-ThPP + Enzyme N6-(lipoyl)lysine <=> [Dihydrolipoyllysine-residue succinyltransferase] S-succinyldihydrolipoyllysine + Thiamin diphosphate (R03316, EC 1.2.4.2). Catalysed by 2-oxoglutarate dehydrogenase E1 component: PTI97_03785.
* Links Thiamin diphosphate + 3-Methyl-2-oxobutanoic acid and 2-Methyl-1-hydroxypropyl-ThPP. 3-Methyl-2-oxobutanoic acid + Thiamin diphosphate <=> 2-Methyl-1-hydroxypropyl-ThPP + CO2 (R07599, EC 1.2.4.4). Catalysed by 2-oxoisovalerate dehydrogenase E1 component subunit alpha: PTI97_08245; 2-oxoisovalerate dehydrogenase E1 component subunit beta: PTI97_08240.
* Links 2-Methyl-1-hydroxypropyl-ThPP + Enzyme N6-(lipoyl)lysine and Thiamin diphosphate + [Dihydrolipoyllysine-residue (2-methylpropanoyl)transferase] S-(2-methylpropanoyl)dihydrolipoyllysine. 2-Methyl-1-hydroxypropyl-ThPP + Enzyme N6-(lipoyl)lysine <=> [Dihydrolipoyllysine-residue (2-methylpropanoyl)transferase] S-(2-methylpropanoyl)dihydrolipoyllysine + Thiamin diphosphate (R07600, EC 1.2.4.4). Catalysed by 2-oxoisovalerate dehydrogenase E1 component subunit alpha: PTI97_08245; 2-oxoisovalerate dehydrogenase E1 component subunit beta: PTI97_08240.
* Links Thiamin diphosphate + 4-Methyl-2-oxopentanoate and 3-Methyl-1-hydroxybutyl-ThPP. 4-Methyl-2-oxopentanoate + Thiamin diphosphate <=> 3-Methyl-1-hydroxybutyl-ThPP + CO2 (R07601, EC 1.2.4.4). Catalysed by 2-oxoisovalerate dehydrogenase E1 component subunit alpha: PTI97_08245; 2-oxoisovalerate dehydrogenase E1 component subunit beta: PTI97_08240.
* Links 3-Methyl-1-hydroxybutyl-ThPP + Enzyme N6-(lipoyl)lysine and Thiamin diphosphate + [Dihydrolipoyllysine-residue (2-methylpropanoyl)transferase] S-(3-methylbutanoyl)dihydrolipoyllysine. 3-Methyl-1-hydroxybutyl-ThPP + Enzyme N6-(lipoyl)lysine <=> [Dihydrolipoyllysine-residue (2-methylpropanoyl)transferase] S-(3-methylbutanoyl)dihydrolipoyllysine + Thiamin diphosphate (R07602, EC 1.2.4.4). Catalysed by 2-oxoisovalerate dehydrogenase E1 component subunit alpha: PTI97_08245; 2-oxoisovalerate dehydrogenase E1 component subunit beta: PTI97_08240.
* Links Thiamin diphosphate + (S)-3-Methyl-2-oxopentanoic acid and 2-Methyl-1-hydroxybutyl-ThPP. (S)-3-Methyl-2-oxopentanoic acid + Thiamin diphosphate <=> 2-Methyl-1-hydroxybutyl-ThPP + CO2 (R07603, EC 1.2.4.4). Catalysed by 2-oxoisovalerate dehydrogenase E1 component subunit alpha: PTI97_08245; 2-oxoisovalerate dehydrogenase E1 component subunit beta: PTI97_08240.
* Links 2-Methyl-1-hydroxybutyl-ThPP + Enzyme N6-(lipoyl)lysine and Thiamin diphosphate + [Dihydrolipoyllysine-residue (2-methylpropanoyl)transferase] S-(2-methylbutanoyl)dihydrolipoyllysine. 2-Methyl-1-hydroxybutyl-ThPP + Enzyme N6-(lipoyl)lysine <=> [Dihydrolipoyllysine-residue (2-methylpropanoyl)transferase] S-(2-methylbutanoyl)dihydrolipoyllysine + Thiamin diphosphate (R07604, EC 1.2.4.4). Catalysed by 2-oxoisovalerate dehydrogenase E1 component subunit alpha: PTI97_08245; 2-oxoisovalerate dehydrogenase E1 component subunit beta: PTI97_08240.
* [Dihydrolipoyllysine-residue succinyltransferase] S-glutaryldihydrolipoyllysine => Enzyme N6-(dihydrolipoyl)lysine + Glutaryl-CoA. Glutaryl-CoA + Enzyme N6-(dihydrolipoyl)lysine <=> CoA + [Dihydrolipoyllysine-residue succinyltransferase] S-glutaryldihydrolipoyllysine (R02571, EC 2.3.1.61). Catalysed by 2-oxoglutarate dehydrogenase E2 component (dihydrolipoamide succinyltransferase): odhB (PTI97_03790).
* [Dihydrolipoyllysine-residue succinyltransferase] S-succinyldihydrolipoyllysine => Succinyl-CoA + Enzyme N6-(dihydrolipoyl)lysine. Succinyl-CoA + Enzyme N6-(dihydrolipoyl)lysine <=> CoA + [Dihydrolipoyllysine-residue succinyltransferase] S-succinyldihydrolipoyllysine (R02570, EC 2.3.1.61). Catalysed by 2-oxoglutarate dehydrogenase E2 component (dihydrolipoamide succinyltransferase): odhB.
* (R)-Lipoate => Lipoyl-AMP. ATP + (R)-Lipoate <=> Diphosphate + Lipoyl-AMP (R07770, EC 6.3.1.20). Catalysed by lipoate---protein ligase: PTI97_03455.
* Octanoic acid => [Lipoyl-carrier protein E2]-N6-octanoyl-L-lysine. ATP + Octanoic acid + Lipoyl-carrier protein E2 <=> [Lipoyl-carrier protein E2]-N6-octanoyl-L-lysine + AMP + Diphosphate (R12429, EC 6.3.1.20). Catalysed by lipoate---protein ligase: PTI97_03455.
* (R)-Lipoate => Lipoylprotein. ATP + (R)-Lipoate + Glycine cleavage system H <=> Lipoylprotein + AMP + Diphosphate (R12433, EC 6.3.1.20). Catalysed by lipoate---protein ligase: PTI97_03455.
* Dihydrolipoate => Dihydrolipoyl-AMP. ATP + Dihydrolipoate <=> Dihydrolipoyl-AMP + Diphosphate (R12434). Catalysed by lipoate---protein ligase: PTI97_03455.
* (R)-Lipoate => Enzyme N6-(lipoyl)lysine. ATP + (R)-Lipoate + Lipoyl-carrier protein E2 <=> Enzyme N6-(lipoyl)lysine + AMP + Diphosphate (R12449, EC 6.3.1.20). Catalysed by lipoate---protein ligase: PTI97_03455.

Name of this pathway: Lipoic acid metabolism - Exiguobacterium marinum
KEGG pathway emm00785
Class: Metabolism > Metabolism of cofactors and vitamins

[Modules complete in this genome]
* Glycine cleavage system (M00621)
* Pyruvate oxidation, pyruvate => acetyl-CoA (M00307)
* Lipoic acid biosynthesis, animals and bacteria, octanoyl-ACP => dihydrolipoyl-H => dihydrolipoyl-E2 (M00883)
